KBase model GCF_000016605.1: Lipopolysaccharide Biosynthesis / Recycling
Organism: Metallosphaera sedula DSM 5348
10 reactions.
The model file names no subsystems; reactions are grouped by the subsystem or pathway that their identifiers have in BiGG, VMH, KEGG or MetaCyc, so a group may be only a fragment of its pathway.

1. LPS heptose kinase I (LPS core synthesis)
   ATP + heptosyl-heptosyl-kdo2-lipidA -> ADP + 4 H+ + phospho-heptosyl-heptosyl-kdo2-lipidA  (cytosol)

2. heptosyltransferase III (LPS core synthesis)
   ADP-L-glycero-D-manno-heptose + phospho-heptosyl-heptosyl-kdo2-lipidA -> ADP + heptosyl-phospho-heptosyl-heptosyl-kdo2-lipidA  (cytosol)

3. LPS heptose kinase II (LPS core synthesis)
   ATP + heptosyl-phospho-heptosyl-heptosyl-kdo2-lipidA -> ADP + H+ + phospho-heptosyl-phospho-heptosyl-heptosyl-kdo2-lipidA  (cytosol)

4. 3-deoxy-D-manno-octulosonic acid transferase III (LPS core biosynthesis)
   CMP-KDO + phospho-heptosyl-phospho-heptosyl-heptosyl-kdo2-lipidA -> CMP + H+ + kdo-phospho-heptosyl-phospho-heptosyl-heptosyl-kdo2-lipidA  (cytosol)

5. rhamnosyltransferase I (LPS core biosynthesis)
   4 H+ + dTDP-rhamnose + kdo-phospho-heptosyl-phospho-heptosyl-heptosyl-kdo2-lipidA -> dTDP + inner core oligosaccharide lipid A  (cytosol)

6. glucosyltransferase I (LPS core synthesis)
   UDP-glucose + inner core oligosaccharide lipid A -> UDP + 4 H+ + glucosyl-inner core oligosaccharide lipid A  (cytosol)

7. galactosyltransferase I (LPS core synthesis)
   UDP-glucose + glucosyl-inner core oligosaccharide lipid A -> UDP + galactosyl-glucosyl-inner core oligosaccharide lipid A  (cytosol)

8. glucosyltransferase II (LPS core synthesis)
   UDP-glucose + galactosyl-glucosyl-inner core oligosaccharide lipid A -> UDP + glucosyl-galactosyl-glucosyl-inner core oligosaccharide lipid A  (cytosol)

9. glucosyltransferase III (LPS core synthesis)
   UDP-glucose + glucosyl-galactosyl-glucosyl-inner core oligosaccharide lipid A -> UDP + glucosyl-glucosyl-galactosyl-glucosyl-inner core oligosaccharide lipid A  (cytosol)

10. heptosyltransferase IV (LPS core synthesis)
   ADP-L-glycero-D-manno-heptose + glucosyl-glucosyl-galactosyl-glucosyl-inner core oligosaccharide lipid A -> ADP + core oligosaccharide lipid A  (cytosol)